EMBL GEMs Curvibacter delicatus NBRC 14919: PHAs Metabolism
Organism: Curvibacter delicatus NBRC 14919
24 reactions and 2 genes.
The model file names no subsystems; reactions are grouped by the subsystem or pathway that their identifiers have in BiGG, VMH, KEGG or MetaCyc, so a group may be only a fragment of its pathway.

1. 3 Hydroxyacyl ACPCoA Transacylase
   (R)-3-Hydroxydecanoyl-[acyl-carrier protein] + CoA <-> Acyl carrier protein + (R)-Hydroxydecanoyl-CoA  (cytosol)

2. 3 Hydroxyacyl ACPCoA Transacylase
   (R)-3-Hydroxydodecanoyl-[acyl-carrier protein] + CoA <-> Acyl carrier protein + (R)-3-Hydroxydodecanoyl-CoA  (cytosol)

3. 3 Hydroxyacyl ACPCoA Transacylase
   (R)-3-Hydroxytetradecanoyl-[acyl-carrier protein] + CoA <-> Acyl carrier protein + (R)-3-hydroxytetradecanoyl-coa  (cytosol)

4. 3 Hydroxyacyl ACPCoA Transacylase
   (R)-3-Hydroxyhexanoyl-[acyl-carrier protein] + CoA <-> Acyl carrier protein + (R)-Hydroxyhexanoyl-CoA  (cytosol)

5. 3 Hydroxyacyl ACPCoA Transacylase
   (R)-3-Hydroxyoctanoyl-[acyl-carrier protein] + CoA <-> Acyl carrier protein + (R)-Hydroxyoctanoyl-CoA  (cytosol)

6. PHAPC80
   (R)-Hydroxyoctanoyl-CoA + Medium-chain length Polyhydroxyalkanoate growing. -> CoA + C8:0-Medium-chain length Polyhydroxyalkanoate.  (cytosol)
   Genes: WP_084382832.1

7. DPHAPC80
   CoA + C8:0-Medium-chain length Polyhydroxyalkanoate. -> (R)-Hydroxyoctanoyl-CoA + Medium-chain length Polyhydroxyalkanoate growing.  (cytosol)

8. 3R  3 Hydroxyacyl CoANADP oxidoreductase, EC 1.1.1.36
   3-Oxooctanoyl-CoA + H+ + NADPH <-> NADP+ + (R)-Hydroxyoctanoyl-CoA  (cytosol)
   Genes: WP_066705507.1

9. PHAPC100
   (R)-Hydroxydecanoyl-CoA + Medium-chain length Polyhydroxyalkanoate growing. -> CoA + C10:0-Medium-chain length Polyhydroxyalkanoate.  (cytosol)
   Genes: WP_084382832.1

10. DPHAPC100
   CoA + C10:0-Medium-chain length Polyhydroxyalkanoate. -> (R)-Hydroxydecanoyl-CoA + Medium-chain length Polyhydroxyalkanoate growing.  (cytosol)

11. 3R  3 Hydroxyacyl CoANADP oxidoreductase, EC 1.1.1.36
   3-Oxodecanoyl-CoA + H+ + NADPH <-> NADP+ + (R)-Hydroxydecanoyl-CoA  (cytosol)
   Genes: WP_066705507.1

12. PHAPC120
   (R)-3-Hydroxydodecanoyl-CoA + Medium-chain length Polyhydroxyalkanoate growing. -> CoA + C12:0-Medium-chain length Polyhydroxyalkanoate.  (cytosol)
   Genes: WP_084382832.1

13. DPHAPC120
   CoA + C12:0-Medium-chain length Polyhydroxyalkanoate. -> (R)-3-Hydroxydodecanoyl-CoA + Medium-chain length Polyhydroxyalkanoate growing.  (cytosol)

14. R  Hydroxyacyl CoANADP oxidoreductase
   3-Oxododecanoyl-CoA + H+ + NADPH <-> NADP+ + (R)-3-Hydroxydodecanoyl-CoA  (cytosol)
   Genes: WP_066705507.1

15. PHAPC121
   (R)-Hydroxydodecanoyl-5-en-CoA + Medium-chain length Polyhydroxyalkanoate growing. -> CoA + C12:1-Medium-chain length Polyhydroxyalkanoate.  (cytosol)
   Genes: WP_084382832.1

16. DPHAPC121
   CoA + C12:1-Medium-chain length Polyhydroxyalkanoate. -> (R)-Hydroxydodecanoyl-5-en-CoA + Medium-chain length Polyhydroxyalkanoate growing.  (cytosol)

17. PHAPC140
   (R)-3-hydroxytetradecanoyl-coa + Medium-chain length Polyhydroxyalkanoate growing. -> CoA + C14:0-Medium-chain length Polyhydroxyalkanoate.  (cytosol)
   Genes: WP_084382832.1

18. DPHAPC140
   CoA + C14:0-Medium-chain length Polyhydroxyalkanoate. -> (R)-3-hydroxytetradecanoyl-coa + Medium-chain length Polyhydroxyalkanoate growing.  (cytosol)

19. 3R  3 Hydroxyacyl CoANADP oxidoreductase, EC 1.1.1.36
   3-Oxotetradecanoyl-CoA + H+ + NADPH <-> NADP+ + (R)-3-hydroxytetradecanoyl-coa  (cytosol)
   Genes: WP_066705507.1

20. PHAPC141
   (R)-3-hydroxy-cis-myristol-7-eoyl-CoA + Medium-chain length Polyhydroxyalkanoate growing. -> CoA + C14:1-Medium-chain length Polyhydroxyalkanoate.  (cytosol)
   Genes: WP_084382832.1

21. DPHAPC141
   CoA + C14:1-Medium-chain length Polyhydroxyalkanoate. -> (R)-3-hydroxy-cis-myristol-7-eoyl-CoA + Medium-chain length Polyhydroxyalkanoate growing.  (cytosol)

22. PHAPC60
   (R)-Hydroxyhexanoyl-CoA + Medium-chain length Polyhydroxyalkanoate growing. -> CoA + C6:0-Medium-chain length Polyhydroxyalkanoate  (cytosol)
   Genes: WP_084382832.1

23. DPHAPC60
   CoA + C6:0-Medium-chain length Polyhydroxyalkanoate -> (R)-Hydroxyhexanoyl-CoA + Medium-chain length Polyhydroxyalkanoate growing.  (cytosol)

24. 3R  3 Hydroxyacyl CoANADP oxidoreductase, EC 1.1.1.36
   3-Oxohexanoyl-CoA + H+ + NADPH <-> NADP+ + (R)-Hydroxyhexanoyl-CoA  (cytosol)
   Genes: WP_066705507.1